A KEGG organism pathway
Organism: Pukyongia salina (Prokaryotes > Bacteria > Bacteroidota > Pukyongia)
Projected from a reference pathway through KEGG orthologs, so not all of it need apply to this organism.
Only part of this genome's gene assignments is listed here.

Genes
C5O00_01245: molecular chaperone HtpG [K04079]
C5O00_00350: heat-shock protein [K13993]
C5O00_00985: hypothetical protein [K13993]

Name of this pathway: Protein processing in endoplasmic reticulum - Pukyongia salina
KEGG pathway aue04141
Class: Genetic Information Processing > Folding, sorting and degradation
